# Cellular respiration > oxidative phosphorylation > cytochrome c reductase complex > component QCR7

Organism: Solanum lycopersicum
Source: MapMan bin assignment (PLAZA 5.0)

Genes assigned to this bin (1):
- LOC101262441 (cytochrome b-c1 complex subunit 7)

Identifier: 2.4.3.6
Parent bin: Cellular respiration > oxidative phosphorylation > cytochrome c reductase complex
